# Proteasome - Rhizoctonia solani
KEGG pathway rsx03050
Organism: Rhizoctonia solani (Eukaryotes > Fungi > Basidiomycetes > Agaricomycetes)
Derived from the reference map by orthology, which does not show that the pathway is active here.
Only part of this genome's gene assignments is listed here.
Class: Genetic Information Processing > Folding, sorting and degradation

The proteasome is a protein-destroying apparatus involved in many essential cellular functions, such as regulation of cell cycle, cell differentiation, signal transduction pathways, antigen processing for appropriate immune responses, stress signaling, inflammatory responses, and apoptosis. It is capable of degrading a variety of cellular proteins in a rapid and timely fashion and most substrate proteins are modified by ubiquitin before their degradation by the proteasome. The proteasome is a large protein complex consisting of a proteolytic core called the 20S particle and ancillary factors that regulate its activity in various ways. The most common form is the 26S proteasome containing one 20S core particle and two 19S regulatory particles that enable the proteasome to degrade ubiquitinated proteins by an ATP-dependent mechanism. Another form is the immunoproteasome containing two 11S regulatory particles, PA28 alpha and PA28 beta, which are induced by interferon gamma under the conditions of intensified immune response. Other regulatory particles include PA28 gamma and PA200. Although PA28 gamma also belongs to a family of activators of the 20S proteasome, it is localized within the nucleus and forms a homoheptamer. PA28 gamma has been implicated in the regulation of cell cycle progression and apoptosis. PA200 has been identified as a large nuclear protein that stimulates proteasomal hydrolysis of peptides.

Genes:
- RhiXN_00599: 20S proteasome subunit [K02725; EC 3.4.25.1]
- RhiXN_04097: proteasome subunit alpha type protein [K02727; EC 3.4.25.1]
- RhiXN_06662: uncharacterized protein [K02728; EC 3.4.25.1]
- RhiXN_09808: 20S proteasome subunit [K02729; EC 3.4.25.1]
- RhiXN_03732: 20S proteasome subunit [K02730; EC 3.4.25.1]
- RhiXN_08816: amino-terminal nucleophile aminohydrolase [K02732; EC 3.4.25.1]
- RhiXN_04078: 20S proteasome subunit [K02735; EC 3.4.25.1]
- RhiXN_07722: 20S proteasome subunit [K02736; EC 3.4.25.1]
- RhiXN_02225: 20S proteasome subunit [K02737; EC 3.4.25.1]
- RhiXN_03857: proteasome subunit beta type protein [K02738; EC 3.4.25.1]
- RhiXN_08444: 26S proteasome regulatory subunit rpn-1 [K03028]
- RhiXN_03846: uncharacterized protein [K03029]
- RhiXN_03912: 26S proteasome non-ATPase regulatory subunit 14 [K03030]
- RhiXN_03858: eukaryotic translation initiation factor 3 subunit K [K03031]
- RhiXN_00013: 26S proteasome regulatory complex, subunit Rpn2/Psmd1 [K03032]
- RhiXN_00307: 26S proteasome non-ATPase regulatory subunit 3 [K03033]
- RhiXN_11706: 26S proteasome non-ATPase regulatory subunit 12 [K03035]
- RhiXN_02336: proteasome regulatory particle subunit [K03036]
- RhiXN_09393: 26S proteasome non-ATPase regulatory subunit 6 [K03037]
- RhiXN_02725: RPN8-26S proteasome regulatory subunit [K03038]
- RhiXN_04326: uncharacterized protein [K03039]
- RhiXN_02265: AAA family ATPase [K03061]
- RhiXN_02684: AAA family ATPase [K03062]
- RhiXN_02222: AAA family ATPase [K03063]
- RhiXN_05177: AAA family ATPase [K03064]
- RhiXN_09154: AAA family ATPase [K03065]
- RhiXN_08547: AAA family ATPase [K03066]
- RhiXN_01702: proteasome complex subunit rpn13 ubiquitin receptor domain-containing protein [K06691]
- RhiXN_09172: 26S proteasome non-ATPase regulatory subunit 9 [K06693]
- RhiXN_11704: proteasome activator pa28 beta subunit [K06698]
- RhiXN_01771: proteasome activator complex subunit 4 [K06699]
- RhiXN_00395: proteasome maturation factor UMP1 [K11599]
